Reactions with no subsystem in unclassified Ruminiclostridium (metagenomic species pangenome msp_0252) (part 2 of 3)
Subsystem of Gut microbiome atlas model msp_0252, a genome-scale metabolic model of unclassified Ruminiclostridium (metagenomic species pangenome msp_0252). It holds 429 reactions.

144. thiazole phosphate synthesis (xylulose 5-phosphate), yeast-specific (rxn09631)
   Glycine + H+ + L-Cysteine + D-Xylulose5-phosphate + O-Acetyl-L-homoserine → 3 H2O + CO2 + NH3 + Pyruvate + Acetate + GABA + 4-Methyl-5--2-phosphoethyl-thiazole  (cytosol)

145. 2-Acyl-sn-glycero-3-phosphocholine acylhydrolase (rxn01982), EC 3.1.1.5
   H2O + 3-Lysolecithin → Carboxylic acid + H+ + Glycerophosphocholine  (cytosol)

146. (R)-10-Hydroxystearate 10-hydro-lyase (rxn02023), EC 4.2.1.53
   H2O + Oleate → (R)-10-Hydroxystearate  (cytosol)

147. D-O-Phosphoserine phosphohydrolase (rxn02046), EC 3.1.3.3
   H2O + D-O-Phosphoserine → Phosphate + H+ + D-Serine  (cytosol)

148. dTDPglucose 4-epimerase (rxn02138), EC 5.1.3.2
   dTDPglucose ⇌ dTDP-galactose  (cytosol)

149. 2-Acetolactate methylmutase (rxn02187), EC 5.4.99.3, 1.1.1.86
   2-Oxo-3-hydroxyisovalerate → ALCTT  (cytosol)

150. (2R,3S)-2,3-dimethylmalate hydro-lyase (dimethylmaleate-forming) (rxn02203), EC 4.2.1.85
   (2R,3S)-2,3-Dimethylmalate ⇌ H2O + Dimethylmaleic acid  (cytosol)

151. Galactosylglycerol galactohydrolase (rxn02581), EC 3.2.1.23
   H2O + Galactosylglycerol → Glycerol + Galactose  (cytosol)

152. (S,S)-Butane-2,3-diol:NAD+ oxidoreductase (rxn02632), EC 1.1.1.76
   NAD + (S,S)-2,3-Butanediol ⇌ NADH + H+ + (S)-Acetoin  (cytosol)

153. Digalactosylceramide galactohydrolase (rxn02822), EC 3.2.1.22
   H2O + Digalactosylceramide → Galactose + Cerebroside  (cytosol)

154. L-Glutaminyl-peptide gamma-gluramyltransferase (cyclizing) (rxn02849), EC 2.3.2.5
   H+ + L-Glutaminyl-peptide → NH3 + 5-Oxoprolyl-peptide  (cytosol)

155. N-Acetylmuramoyl-Ala amidohydrolase (rxn02875), EC 3.5.1.28
   H2O + N-Acetylmuramoyl-Ala ⇌ L-Alanine + N-Acetyl-D-muramoate  (cytosol)

156. N-Acetylmuramoyl-Ala amidohydrolase (rxn14346), EC 3.5.1.28
   H2O + N-Acetylmuramoyl-Ala ⇌ L-Alanine + N-Acetylmuramate  (cytosol)

157. Trihexosylceramide N-acetylhexosaminohydrolase (rxn02922), EC 3.2.1.52
   H2O + Globoside → N-Acetyl-D-chondrosamine + Trihexosylceramide  (cytosol)

158. 3-Phospho-D-erythronate hydro-lyase (rxn02936), EC 4.2.1.11
   3-Phospho-D-erythronate ⇌ H2O + Phosphoenol-4-deoxy-3-tetrulosonate  (cytosol)

159. (S)-4-Amino-5-oxopentanoate:NADP+ 5-oxidoreductase (rxn02990), EC 1.2.1.41
   NADP + Phosphate + L-Glutamate1-semialdehyde ⇌ NADPH + L-Glutamyl 1-phosphate  (cytosol)

160. Glycodeoxycholate amidohydrolase (rxn03094), EC 3.5.1.24
   H2O + Glycodeoxycholate ⇌ Glycine + Deoxycholate  (cytosol)

161. Taurodeoxycholate amidohydrolase (rxn03095), EC 3.5.1.24
   H2O + Taurodeoxycholate ⇌ Taurine + Deoxycholate  (cytosol)

162. 1-(1-Alkenyl)-sn-glycero-3-phosphocholine acylhydrolase (rxn03102), EC 3.1.1.5
   H2O + 1-Alkenylglycerophosphocholine → H+ + Glycerophosphocholine + Alkenate  (cytosol)

163. GDP-L-fucose:beta-D-galactosyl-N-acetyl-D-glucosaminyl-R (rxn03132), EC 2.4.1.65
   GDP-L-fucose + 1,3-beta-D-Galactosyl-N-acetyl-D-glucosaminyl-R ⇌ GDP + 1,3-beta-D-Galactosyl-(alpha-1,4-L-fucosyl)-N-acetyl-D-glucosaminyl- R  (cytosol)

164. ATP:L-methione S-adenosyltransferase (rxn03264), EC 2.5.1.6
   H2O + ATP + Selenomethionine ⇌ Phosphate + PPi + Se-Adenosylselenomethionine  (cytosol)

165. rxn03282, EC 1.1.1.1
   NAD + 5beta-Cholestane-3alpha,7alpha,26-triol ⇌ NADH + H+ + 3alpha,7alpha-Dihydroxy-5beta-cholestan-26-al  (cytosol)

166. Se-Adenosylselenohomocysteine hydrolase (rxn03378), EC 3.3.1.1
   H2O + Se-Adenosylselenohomocysteine ⇌ Adenosine + Selenohomocysteine  (cytosol)

167. Bilirubin beta-diglucuronide glucuronosohydrolase (rxn03387), EC 3.2.1.31
   2 H2O + 4 H+ + Bilirubin-bisglucuronoside → 2 Glucuronate + D-Urobilinogen  (cytosol)

168. Bilirubin beta-diglucuronide glucuronosohydrolase (rxn11641), EC 1.-.-.-, 3.2.1.31
   2 H2O + 6 H+ + Bilirubin-bisglucuronoside + Donor ⇌ 2 Glucuronate + D-Urobilinogen + Oxidized donor  (cytosol)

169. Undecaprenyl-diphospho-N-acetylmuramoyl-(N-acetylglucosamine)- (rxn03409), EC 6.3.1.2
   ATP + NH3 + Undecaprenyl-diphospho-N-acetylmuramoyl--N-acetylglucosamine-L-ala-D-glu-meso-2-6-diaminopimeloyl-D-ala-D-ala → ADP + Phosphate + H+ + Undecaprenyl-diphospho-N-acetylmuramoyl-(N-acetylglucosamine)-L-alanyl-D-glutaminyl-meso-2,6-diaminopimeloyl-D-alanyl-D-alanine  (cytosol)

170. Gal-beta1->3GalNAc-beta1->4Gal-beta1->4Glc-beta1->1'Cer (rxn03462), EC 3.2.1.23
   H2O + GA1 → Galactose + GA2  (cytosol)

171. beta-D-Galactosyl-1,4-beta-D-glucosylceramide (rxn02495), EC 3.2.1.52
   H2O + GA2 → N-Acetyl-D-chondrosamine + LacCer  (cytosol)

172. Acylneuraminyl hydrolase (rxn03465), EC 3.2.1.18
   H2O + GQ1 → Neu5Ac + GT1b  (cytosol)

173. rxn03467, EC 3.2.1.18
   H2O + GT1b → Neu5Ac + GD1b  (cytosol)

174. rxn03548, EC 1.1.1.1
   trans-3-Chloro-2-propene-1-ol → 2 H+ + 3-Chloroallyl aldehyde  (cytosol)

175. rxn03549, EC 1.1.1.1
   cis-3-Chloro-2-propene-1-ol → 2 H+ + 3-Chloroallyl aldehyde  (cytosol)

176. 2-Hydroxy-5-methyl-cis,cis-muconic semialdehyde formylhydrolase (rxn03608), EC 3.7.1.9
   H2O + 2-Hydroxy-5-methyl-cis,cis-muconic semialdehyde → Formate + H+ + 2-Oxohex-trans-4-enoate  (cytosol)

177. Formyl-L-methionyl peptide amidohydrolase (rxn06947), EC 3.5.1.88
   H2O + Formyl-L-methionyl peptide ⇌ Formate + H+ + Methionyl peptide  (cytosol)

178. trans-hexaprenyltranstransferase (rxn03891), EC 2.5.1.30
   Isopentenyldiphosphate + all-trans-Hexaprenyl diphosphate → PPi + all-trans-Heptaprenyl diphosphate  (cytosol)

179. L-iditol:NAD+ 2-oxidoreductase (rxn04943), EC 1.1.1.14
   NADH + H+ + L-Sorbose → NAD + L-Iditol  (cytosol)

180. di-trans,poly-cis-decaprenyl-diphosphate:isopentenyl-diphosphate (rxn05030), EC 2.5.1.31
   Isopentenyldiphosphate + all trans Decaprenyl diphosphate → PPi + Bactoprenyl diphosphate  (cytosol)

181. murein polymerizing transglycosylase 2 (three linked units) (rxn08958)
   Undecaprenyl-diphospho-N-acetylmuramoyl--N-acetylglucosamine-L-ala-D-glu-meso-2-6-diaminopimeloyl-D-ala-D-ala + two linked disacharide pentapeptide murein units (uncrosslinked, middle of chain) ⇌ Bactoprenyl diphosphate + three linked disacharide pentapeptide murein units (uncrosslinked, middle of chain)  (cytosol)

182. murein crosslinking transpeptidase 1A:(A2pm->D-ala) (periplasm) (rxn08889)
   three linked disacharide pentapeptide murein units (uncrosslinked, middle of chain) ⇌ 2 D-Alanine + three disacharide linked murein units (pentapeptide crosslinked tetrapeptide (A2pm->D-ala) tetrapeptide corsslinked tetrapeptide (A2pm->D-ala)) (middle of chain)  (cytosol)

183. murein D,D-carboxypeptidase (murein5px4p) (periplasm) (rxn08890), EC 3.4.16.4
   H2O + two disacharide linked murein units, pentapeptide crosslinked tetrapeptide (A2pm->D-ala) (middle of chain) ⇌ D-Alanine + two disacharide linked murein units, tetrapeptide corsslinked tetrapeptide (A2pm->D-ala) (middle of chain)  (cytosol)

184. murein D,D-carboxypeptidase (murein5px4px4p) (periplasm) (rxn08891), EC 3.4.16.4
   H2O + three disacharide linked murein units (pentapeptide crosslinked tetrapeptide (A2pm->D-ala) tetrapeptide corsslinked tetrapeptide (A2pm->D-ala)) (middle of chain) ⇌ D-Alanine + three disacharide linked murein units (tetrapeptide crosslinked tetrapeptide (A2pm->D-ala) & tetrapeptide corsslinked tetrapeptide (A2pm->D-ala)) (middle of chain)  (cytosol)

185. murein D,D-carboxypeptidase (murein5p5p) (periplasm) (rxn08892), EC 3.4.16.4
   H2O + two linked disacharide pentapeptide murein units (uncrosslinked, middle of chain) ⇌ D-Alanine + two linked disacharide pentapeptide and tetrapeptide murein units (uncrosslinked, middle of chain)  (cytosol)

186. murein D,D-carboxypeptidase (murein5p4p) (periplasm) (rxn08893), EC 3.4.16.4
   H2O + two linked disacharide pentapeptide and tetrapeptide murein units (uncrosslinked, middle of chain) ⇌ D-Alanine + two linked disacharide tetrapeptide murein units (uncrosslinked, middle of chain)  (cytosol)

187. murein D,D-carboxypeptidase (murein5p3p) (periplasm) (rxn08894), EC 3.4.16.4
   H2O + two linked disacharide pentapeptide and tripeptide murein units (uncrosslinked, middle of chain) ⇌ D-Alanine + two linked disacharide tetrapeptide and tripeptide murein units (uncrosslinked, middle of chain)  (cytosol)

188. murein L,D-carboxypeptidase (murein4p3p) (periplasm) (rxn08929), EC 3.4.17.13
   H2O + two linked disacharide tetrapeptide and tripeptide murein units (uncrosslinked, middle of chain) ⇌ D-Alanine + two linked disacharide tripeptide murein units (uncrosslinked, middle of chain)  (cytosol)

189. murein D,D-endopeptidase (murein5px4p) (periplasm) (rxn08897)
   H2O + two disacharide linked murein units, pentapeptide crosslinked tetrapeptide (A2pm->D-ala) (middle of chain) ⇌ two linked disacharide pentapeptide and tetrapeptide murein units (uncrosslinked, middle of chain)  (cytosol)

190. 5'-ribonucleotide phosphohydrolase (rxn05050), EC 3.1.3.5
   H2O + 5'-Ribonucleotide → Phosphate + H+ + Ribonucleoside  (cytosol)

191. D-tryptophan:oxygen 2,3-oxidoreductase (decyclizing) (rxn05090), EC 1.13.11.52
   O2 + D-Tryptophan → N-Formyl-D-kynurenine  (cytosol)

192. tetradecanoyl-ACP:[acyl-carrier-protein] transferase (rxn05457), EC 2.3.1.1
   CoA + Myristoyl-ACP ⇌ Myristoyl-CoA + ACP  (cytosol)

193. G3POA_BS (rxn05269), EC 2.3.1.15
   Glycerol-3-phosphate + 0.1 Palmitoyl-CoA + 0.03 strcoa + 0.03 Myristoyl-CoA + 0.07 fa11coa + 0.17 fa12coa + 0.01 fa1coa + 0.2 fa3coa + 0.34 fa4coa + 0.05 fa6coa ⇌ CoA + 0.01 1ag3p_BS  (cytosol)

194. glycerol-3-phosphate O-acyltransferase (rxn10410), EC 2.3.1.15
   Glycerol-3-phosphate + 0.1 Palmitoyl-CoA + 0.03 strcoa + 0.03 Myristoyl-CoA + 0.07 Iso-C17:0 CoA + 0.17 Anteiso-C17:0 CoA + 0.01 Iso-C14:0 CoA + 0.2 Iso-C15:0 CoA + 0.34 Anteiso-C15:0 CoA + 0.05 Iso-C16:0 CoA ⇌ CoA + 0.01 1ag3p_BS  (cytosol)

195. myristoyl-glycerol-3-phosphate O-acyltransferase (rxn10203), EC 2.3.1.15
   Glycerol-3-phosphate + Myristoyl-CoA → CoA + 1-tetradecanoyl-sn-glycerol 3-phosphate  (cytosol)

196. 1-tetradecanoyl-sn-glycerol 3-phosphate O-acyltransferase (n-C14:0) (rxn08084), EC 2.3.1.51
   Myristoyl-ACP + 1-tetradecanoyl-sn-glycerol 3-phosphate → ACP + 1,2-ditetradecanoyl-sn-glycerol 3-phosphate  (cytosol)

197. 1-tetradec-7-enoyl-sn-glycerol 3-phosphate O-acyltransferase (n-C14:1) (rxn08085), EC 2.3.1.51
   Tetradecenoyl-ACP + 1-tetradec-7-enoyl-sn-glycerol 3-phosphate ⇌ ACP + 1,2-ditetradec-7-enoyl-sn-glycerol 3-phosphate  (cytosol)

198. 1-octadec-7-enoyl-sn-glycerol 3-phosphate O-acyltransferase (n-C18:1) (rxn08089), EC 2.3.1.51
   Octadecenoyl-ACP + 1-octadec-11-enoyl-sn-glycerol 3-phosphate ⇌ ACP + 1,2-dioctadec-11-enoyl-sn-glycerol 3-phosphate  (cytosol)

199. glycerol-3-phosphate acyltransferase (C14:1) (rxn08548), EC 2.3.1.15
   Glycerol-3-phosphate + Tetradecenoyl-ACP ⇌ ACP + 1-tetradec-7-enoyl-sn-glycerol 3-phosphate  (cytosol)

200. glycerol-3-phosphate acyltransferase (C18:1) (rxn08552), EC 2.3.1.15
   Glycerol-3-phosphate + Octadecenoyl-ACP ⇌ ACP + 1-octadec-11-enoyl-sn-glycerol 3-phosphate  (cytosol)

201. Lysophospholipase L1 (2-acylglycerophosphotidate, n-C18:1) (periplasm) (rxn08802), EC 3.1.1.5
   H2O + 1-octadec-11-enoyl-sn-glycerol 3-phosphate → H+ + Glycerol-3-phosphate + octadecenoate  (cytosol)

202. glycerol-3-phosphate acyltransferase (C12:0) (rxn08546), EC 2.3.1.15
   Glycerol-3-phosphate + Dodecanoyl-ACP → ACP + 1-dodecanoyl-sn-glycerol 3-phosphate  (cytosol)

203. 1-tetradecanoyl-sn-glycerol 3-phosphate O-acyltransferase (n-C12:0) (rxn08083), EC 2.3.1.51
   Dodecanoyl-ACP + 1-dodecanoyl-sn-glycerol 3-phosphate → ACP + 1,2-didodecanoyl-sn-glycerol 3-phosphate  (cytosol)

204. Lysophospholipase L1 (2-acylglycerophosphotidate, n-C12:0) (periplasm) (rxn08796), EC 3.1.1.5
   H2O + 1-dodecanoyl-sn-glycerol 3-phosphate → H+ + Glycerol-3-phosphate + ddca  (cytosol)

205. glycerol-3-phosphate acyltransferase (C14:0) (rxn08547), EC 2.3.1.15
   Glycerol-3-phosphate + Myristoyl-ACP → ACP + 1-tetradecanoyl-sn-glycerol 3-phosphate  (cytosol)

206. Lysophospholipase L1 (2-acylglycerophosphotidate, n-C14:0) (periplasm) (rxn08797), EC 3.1.1.5
   H2O + 1-tetradecanoyl-sn-glycerol 3-phosphate → H+ + Glycerol-3-phosphate + Myristic acid  (cytosol)

207. glycerol-3-phosphate acyltransferase (C16:0) (rxn08549), EC 2.3.1.15
   Glycerol-3-phosphate + Palmitoyl-ACP → ACP + 1-hexadecanoyl-sn-glycerol 3-phosphate  (cytosol)

208. 1-hexadecanoyl-sn-glycerol 3-phosphate O-acyltransferase (n-C16:0) (rxn08086), EC 2.3.1.51
   Palmitoyl-ACP + 1-hexadecanoyl-sn-glycerol 3-phosphate → ACP + 1,2-dihexadecanoyl-sn-glycerol 3-phosphate  (cytosol)

209. Lysophospholipase L1 (2-acylglycerophosphotidate, n-C16:0) (periplasm) (rxn08799), EC 3.1.1.5
   H2O + 1-hexadecanoyl-sn-glycerol 3-phosphate → H+ + Glycerol-3-phosphate + Palmitate  (cytosol)

210. glycerol-3-phosphate acyltransferase (C16:1) (rxn08550), EC 2.3.1.15
   Glycerol-3-phosphate + Hexadecenoyl-ACP → ACP + 1-hexadec-9-enoyl-sn-glycerol 3-phosphate  (cytosol)

211. 1-hexadec-7-enoyl-sn-glycerol 3-phosphate O-acyltransferase (n-C16:1) (rxn08087), EC 2.3.1.51
   Hexadecenoyl-ACP + 1-hexadec-9-enoyl-sn-glycerol 3-phosphate → ACP + 1,2-dihexadec-9-enoyl-sn-glycerol 3-phosphate  (cytosol)

212. Lysophospholipase L1 (2-acylglycerophosphotidate, n-C16:1) (periplasm) (rxn08800), EC 3.1.1.5
   H2O + 1-hexadec-9-enoyl-sn-glycerol 3-phosphate → H+ + Glycerol-3-phosphate + hexadecenoate  (cytosol)

213. glycerol-3-phosphate acyltransferase (C18:0) (rxn08551), EC 2.3.1.15
   Glycerol-3-phosphate + Octadecanoyl-ACP → ACP + 1-octadecanoyl-sn-glycerol 3-phosphate  (cytosol)

214. 1-octadecanoyl-sn-glycerol 3-phosphate O-acyltransferase (n-C18:0) (rxn08088), EC 2.3.1.51
   Octadecanoyl-ACP + 1-octadecanoyl-sn-glycerol 3-phosphate → ACP + 1,2-dioctadecanoyl-sn-glycerol 3-phosphate  (cytosol)

215. Lysophospholipase L1 (2-acylglycerophosphotidate, n-C18:0) (periplasm) (rxn08801), EC 3.1.1.5
   H2O + 1-octadecanoyl-sn-glycerol 3-phosphate → H+ + Glycerol-3-phosphate + ocdca  (cytosol)

216. palmitoyl-glycerol-3-phosphate O-acyltransferase (rxn10202), EC 2.3.1.15
   Glycerol-3-phosphate + Palmitoyl-CoA → CoA + 1-hexadecanoyl-sn-glycerol 3-phosphate  (cytosol)

217. palmitoyl-1-acylglycerol-3-phosphate O-acyltransferase (rxn10211), EC 2.3.1.51
   Palmitoyl-CoA + 1-hexadecanoyl-sn-glycerol 3-phosphate → CoA + 1,2-dihexadecanoyl-sn-glycerol 3-phosphate  (cytosol)

218. isoheptadecanoyl-glycerol-3-phosphate O-acyltransferase (rxn10205), EC 2.3.1.15
   Glycerol-3-phosphate + fa11coa → CoA + 1-isoheptadecanoyl-sn-glycerol 3-phosphate  (cytosol)

219. isoheptadecanoyl-1-acylglycerol-3-phosphate O-acyltransferase (rxn10214), EC 2.3.1.51
   fa11coa + 1-isoheptadecanoyl-sn-glycerol 3-phosphate → CoA + 1,2-diisoheptadecanoyl-sn-glycerol 3-phosphate  (cytosol)

220. anteisoheptadecanoyl-glycerol-3-phosphate O-acyltransferase (rxn10206), EC 2.3.1.15
   Glycerol-3-phosphate + fa12coa → CoA + 1-anteisoheptadecanoyl-sn-glycerol 3-phosphate  (cytosol)

221. anteisoheptadecanoyl-1-acylglycerol-3-phosphate O-acyltransferase (rxn10215), EC 2.3.1.51
   fa12coa + 1-anteisoheptadecanoyl-sn-glycerol 3-phosphate → CoA + 1,2-dianteisoheptadecanoyl-sn-glycerol 3-phosphate  (cytosol)

222. isotetradecanoyl-glycerol-3-phosphate O-acyltransferase (rxn10207), EC 2.3.1.15
   Glycerol-3-phosphate + fa1coa → CoA + 1-isotetradecanoyl-sn-glycerol 3-phosphate  (cytosol)

223. isotetradecanoyl-1-acylglycerol-3-phosphate O-acyltransferase (rxn10216), EC 2.3.1.51
   fa1coa + 1-isotetradecanoyl-sn-glycerol 3-phosphate → CoA + 1,2-diisotetradecanoyl-sn-glycerol 3-phosphate  (cytosol)

224. isopentadecanoyl-glycerol-3-phosphate O-acyltransferase (rxn10208), EC 2.3.1.15
   Glycerol-3-phosphate + fa3coa → CoA + 1-isopentadecanoyl-sn-glycerol 3-phosphate  (cytosol)

225. isopentadecanoyl-1-acylglycerol-3-phosphate O-acyltransferase (rxn10217), EC 2.3.1.51
   fa3coa + 1-isopentadecanoyl-sn-glycerol 3-phosphate → CoA + 1,2-diisopentadecanoyl-sn-glycerol 3-phosphate  (cytosol)

226. anteisopentadecanoyl-glycerol-3-phosphate O-acyltransferase (rxn10209), EC 2.3.1.15
   Glycerol-3-phosphate + fa4coa → CoA + 1-anteisopentadecanoyl-sn-glycerol 3-phosphate  (cytosol)

227. anteisopentadecanoyl-1-acylglycerol-3-phosphate O-acyltransferase (rxn10218), EC 2.3.1.51
   fa4coa + 1-anteisopentadecanoyl-sn-glycerol 3-phosphate → CoA + 1,2-dianteisopentadecanoyl-sn-glycerol 3-phosphate  (cytosol)

228. isohexadecanoyl-glycerol-3-phosphate O-acyltransferase (rxn10210), EC 2.3.1.15
   Glycerol-3-phosphate + fa6coa → CoA + 1-isohexadecanoyl-sn-glycerol 3-phosphate  (cytosol)

229. isohexadecanoyl-1-acylglycerol-3-phosphate O-acyltransferase (rxn10219), EC 2.3.1.51
   fa6coa + 1-isohexadecanoyl-sn-glycerol 3-phosphate → CoA + 1,2-diisohexadecanoyl-sn-glycerol 3-phosphate  (cytosol)

230. stearoyl-1-acylglycerol-3-phosphate O-acyltransferase (rxn10213), EC 2.3.1.51
   strcoa + 1-octadecanoyl-sn-glycerol 3-phosphate → CoA + 1,2-dioctadecanoyl-sn-glycerol 3-phosphate  (cytosol)

231. myristoyl-1-acylglycerol-3-phosphate O-acyltransferase (rxn10212), EC 2.3.1.51
   Myristoyl-CoA + 1-tetradecanoyl-sn-glycerol 3-phosphate → CoA + 1,2-ditetradecanoyl-sn-glycerol 3-phosphate  (cytosol)

232. Lysophospholipase L1 (2-acylglycerophosphotidate, n-C14:1) (periplasm) (rxn08798), EC 3.1.1.5
   H2O + 1-tetradec-7-enoyl-sn-glycerol 3-phosphate → H+ + Glycerol-3-phosphate + tetradecenoate  (cytosol)

233. cysteine synthase (Thiosulfate) (rxn05733), EC 4.2.99.8, 2.5.1.47, 2.5.1.49
   H2S2O3 + O-Acetyl-L-serine + trdrd → Acetate + Sulfite + L-Cysteine + trdox  (cytosol)

234. Chloride:hydrogen-peroxide oxidoreductase (rxn05762), EC 1.11.1.10
   H2O2 + 2 Cl- + 2 RH ⇌ 2 H2O + 2 RCl  (cytosol)

235. chloride:hydrogen-peroxide oxidoreductase (rxn13963), EC 1.11.1.10
   H2O2 + Cl- + RH ⇌ 2 H2O + RCl  (cytosol)

236. Acyl phosphate phosphohydrolase (rxn05854), EC 3.6.1.7
   H2O + Acyl phosphate → Phosphate + Carboxylic acid + 2 H+  (cytosol)

237. 3-Acylpyruvate acylhydrolase (rxn05856), EC 3.7.1.5
   H2O + 3-Acylpyruvate → Pyruvate + Carboxylic acid + H+  (cytosol)

238. Secondary_alcohol:NAD+ oxidoreductase (rxn05872), EC 1.1.1.1
   NADH + H+ + Ketone → NAD + Secondary alcohol  (cytosol)

239. primary_alcohol:NADP+ oxidoreductase (rxn05873), EC 1.1.1.2, 1.1.1.71
   NADPH + H+ + RCHO → NADP + 1-Alcohol  (cytosol)

240. 1-Haloalkane halidohydrolase (rxn06155), EC 3.8.1.5
   H2O + 1-Haloalkane ⇌ H+ + 1-Alcohol + Halide  (cytosol)

241. (S)-2-haloacid halidohydrolase (rxn06500), EC 3.8.1.2, 3.8.1.10
   H2O + (S)-2-Haloacid ⇌ 2 H+ + Halide + (R)-2-Hydroxyacid  (cytosol)

242. Dethiobiotin:sulfur sulfurtransferase (rxn05927), EC 2.8.1.6
   2 S-Adenosyl-L-methionine + S + Dethiobiotin → 2 L-Methionine + BIOT + 2 5'-Deoxyadenosine  (cytosol)

243. L-Histidinal:NAD+ oxidoreductase (rxn05934), EC 1.1.1.23
   2 NADH + H+ + L-Histidine → H2O + 2 NAD + L-Histidinal  (cytosol)

244. 2-Lysophosphatidylcholine acylhydrolase (rxn05962), EC 3.1.1.5
   2 H2O + Lecithin → 2 Carboxylic acid + 2 H+ + Glycerophosphocholine  (cytosol)

245. (S)-2-Hydroxy-acid:oxygen 2-oxidoreductase (rxn05979), EC 1.1.3.15
   O2 + (S)-2-Hydroxyacid → H2O2 + 2-Oxo acid  (cytosol)

246. rxn05778, EC 1.4.1.1, 1.4.1.2, 1.4.1.3, 1.4.1.4, 1.4.1.5, 1.4.1.7, 1.4.1.8, 1.4.1.9, 1.4.1.10, 1.4.1.12, 1.4.1.15, 1.4.1.19, 1.4.1.20
   NADH + NH3 + 2-Oxo acid → H2O + NAD + alpha-Amino acid  (cytosol)

247. rxn05779, EC 1.4.1.1, 1.4.1.2, 1.4.1.3, 1.4.1.4, 1.4.1.5, 1.4.1.7, 1.4.1.8, 1.4.1.9, 1.4.1.10, 1.4.1.12, 1.4.1.15, 1.4.1.19, 1.4.1.20
   NADPH + NH3 + 2-Oxo acid → H2O + NADP + alpha-Amino acid  (cytosol)

248. triacylglycerol acylhydrolase (rxn05990), EC 3.1.1.3, 3.1.1.34, 3.1.1.79
   H2O + Triglyceride → Carboxylic acid + H+ + 1,2-Diacyl-sn-glycerol  (cytosol)

249. 1,2-Diacyl-sn-glycerol acylhydrolase (rxn06218), EC 3.1.1.3
   H2O + 1,2-Diacyl-sn-glycerol → Carboxylic acid + H+ + 2-Glyceride  (cytosol)

250. acyl-[acyl-carrier-protein]:NAD+ oxidoreductase (rxn05994), EC 1.3.1.9
   NADH + H+ + trans-2,3-Dehydroacyl-[acyl-carrier protein] → NAD + Acyl-[acyl-carrier protein]  (cytosol)

251. Acyl-[acyl-carrier protein]:NADP+ oxidoreductase (A-specific) (rxn05995), EC 1.3.1.10, 1.3.1.39
   NADPH + H+ + trans-2,3-Dehydroacyl-[acyl-carrier protein] → NADP + Acyl-[acyl-carrier protein]  (cytosol)

252. NADH:ubiquinone oxidoreductase (rxn06108), EC 1.6.5.3
   NADH + H+ + Q → NAD + QH2  (cytosol)

253. Protein-tyrosine-phosphate phosphohydrolase (rxn06182), EC 3.1.3.48
   H2O + Protein tyrosine phosphate → Phosphate + H+ + Protein tyrosine  (cytosol)

254. Protein glutamine amidohydrolase (rxn06194), EC 3.5.1.44
   H2O + Protein glutamine → NH3 + Protein glutamate  (cytosol)

255. rxn06285, EC 2.1.1.72
   S-Adenosyl-L-methionine + DNA adenine → S-Adenosyl-homocysteine + H+ + DNA 6-methylaminopurine  (cytosol)

256. tRNA-uridine uracilmutase (rxn06298), EC 5.4.99.12
   tRNA uridine → tRNA pseudouridine  (cytosol)

257. alpha-L-fucoside fucohydrolase (rxn06328), EC 3.2.1.51
   H2O + alpha-L-Fucoside → Alcohol + L-Fucose  (cytosol)

258. thiol-containing-reductant:hydroperoxide oxidoreductase (rxn12013), EC 1.11.1.15
   H2O + Alcohol + R-S-S-R → 2 RSH + ROOH  (cytosol)

259. thiol-containing-reductant:hydroperoxide oxidoreductase (rxn07199), EC 1.11.1.15
   2 RSH + ROOH ⇌ H2O + ROH + R-S-S-R  (cytosol)

260. (3R)-3-Hydroxyacyl-CoA hydro-lyase (rxn06347), EC 4.2.1.17
   (R)-3-Hydroxyacyl-CoA ⇌ H2O + cis-2,3-Dehydroacyl-CoA  (cytosol)

261. ADP-D-ribosyl-[dinitrogen reductase] ADPribosylhydrolase (rxn06381), EC 3.2.2.24
   H2O + ADP-D-ribosyl-[dinitrogen reductase] ⇌ ADP-D-ribose + [Dinitrogen reductase]  (cytosol)

262. rxn06394, EC 3.2.1.18
   H2O + GM3 → Neu5Ac + LacCer  (cytosol)

263. GDP-L-fucose:1,4-beta-D-galactosyl-N-acetyl-D-glucosaminyl-R (rxn06400), EC 2.4.1.152
   GDP-L-fucose + 1,4-beta-Galactosyl-N-acetyl-D-glucosaminyl-R ⇌ GDP + 1,4-beta-D-Galactosyl-(alpha-1,3-L-fucosyl)-N-acetyl-D-glucosaminyl- R  (cytosol)

264. 5,10-Methylenetetrahydrofolate:tRNA-UpsiC (rxn06459), EC 2.1.1.74
   5-10-Methylenetetrahydrofolate + FADH2 + tRNA UpsiC → FAD + Tetrahydrofolate + tRNA TpsiC  (cytosol)

265. tRNA-guanine:queuine tRNA-ribosyltransferase (rxn06485), EC 2.4.2.29
   Base Q + tRNA guanine → H+ + Guanine + tRNA queuine  (cytosol)

266. Monocarboxylic acid amide amidohydrolase (rxn06522), EC 3.5.1.4
   H2O + Monocarboxylic acid amide → NH3 + Carboxylic acid  (cytosol)

267. NADH:protein-disulfide oxidoreductase (rxn06525), EC 1.8.1.8
   NAD + Protein dithiol → NADH + H+ + Protein disulfide  (cytosol)

268. NADPH:protein-disulfide oxidoreductase (rxn06526), EC 1.8.1.8
   NADP + Protein dithiol ⇌ NADPH + H+ + Protein disulfide  (cytosol)

269. UDPglucose:poly(glycerol-phosphate) alpha-D-glucosyltransferase (rxn06565), EC 2.4.1.52
   UDP-glucose + (Glycerophosphate)n ⇌ UDP + alpha-D-Glucosylpoly(glycerol phosphate)  (cytosol)

270. S-(2-Hydroxyacyl)glutathione hydrolase (rxn06584), EC 3.1.2.6
   H2O + S-(2-Hydroxyacyl)glutathione → GSH + 2-Hydroxy carboxylate  (cytosol)

271. arsenate reductase (rxn08171), EC 1.20.4.1
   2 GSH + 2 H+ + Arsenate ⇌ H2O + Oxidized glutathione + Arsenite  (cytosol)

272. Aminoacyl-tRNA aminoacylhydrolase (rxn06624), EC 3.1.1.29
   H2O + N-Substituted aminoacyl-tRNA → H+ + tRNA + N-Substituted amino acid  (cytosol)

273. 2'-Deoxyribonucleoside diphosphate:oxidized-thioredoxin (rxn06641), EC 1.17.4.1
   trdrd + Ribonucleoside diphosphate → H2O + 2'-Deoxyribonucleoside diphosphate + trdox  (cytosol)

274. 2'-Deoxyribonucleoside triphosphate:oxydized-thioredoxin (rxn06648), EC 1.17.4.2
   Ribonucleoside triphosphate + trdrd → H2O + 2'-Deoxyribonucleoside triphosphate + trdox  (cytosol)

275. Digalactosyl-diacylglycerol galactohydrolase (rxn06701), EC 3.2.1.22
   H2O + DGDG → Galactose + MGDG  (cytosol)

276. rxn06760, EC 3.2.1.18
   H2O + GD1a → Neu5Ac + GM1  (cytosol)

277. D-Galactosyl-N-acetyl-D-galactosaminyl-(N-acetylneuraminyl)-D- (rxn06751), EC 3.2.1.23
   H2O + GM1 → Galactose + GM2  (cytosol)

278. rxn06752, EC 3.2.1.18
   H2O + GM2 → Neu5Ac + GA2  (cytosol)

279. Cyanoglycoside glucohydrolase (rxn06823), EC 3.2.1.21
   H2O + Cyanoglycoside → D-Glucose + Cyanohydrin  (cytosol)

280. UDP-glucose:1,2-diacyl-3-O-(alpha-D-glucopyranosyl)-sn-glycerol (rxn06869), EC 2.4.1.208
   UDP-glucose + 1,2-Diacyl-3-O-(alpha-D-glucopyranosyl)-sn-glycerol ⇌ UDP + Glcalpha1->2Glcalpha1->3acyl2Gro  (cytosol)

281. rxn06889, EC 1.1.1.1
   cis-3-Chloro-2-propene-1-ol → 2 H+ + cis-3-Chloroallyl aldehyde  (cytosol)

282. rubredoxin:superoxide oxidoreductase (rxn06958), EC 1.15.1.2
   2 H+ + O2- + Reduced rubredoxin ⇌ H2O2 + Oxidized rubredoxin  (cytosol)

283. N-carbamoyl-L-amino acid amidohydrolase (rxn06968), EC 3.5.1.87
   H2O + H+ + N-Carbamoyl-L-amino acid ⇌ CO2 + NH3 + L-Amino acid  (cytosol)

284. rxn07056, EC 3.5.1.1, 3.5.1.2, 3.5.1.3, 3.5.1.4, 3.5.1.5, 3.5.1.6, 3.5.1.12, 3.5.1.19, 3.5.1.20, 3.5.1.29, 3.5.1.30, 3.5.1.35, 3.5.1.38, 3.5.1.42, 3.5.1.43, 3.5.1.44
   H2O + Amide → NH3 + Carboxylic acid  (cytosol)

285. rxn07059, EC 3.5.3.5, 3.5.3.6, 3.5.3.9, 3.5.3.12, 3.5.3.13
   NH3 + Amide → H2O + H+ + Amidines  (cytosol)

286. NADH:quinone oxidoreductase (rxn07251), EC 1.6.5.2
   NADH + H+ + Chinone → NAD + Quinol  (cytosol)

287. rxn07846, EC 4.6.1.-
   2 GTP ⇌ 2 PPi + cdiGMP  (cytosol)

288. cyclic bis(3->5')diguanylate 3-guanylylhydrolase (rxn14146), EC 3.1.4.52
   H2O + cdiGMP ⇌ 5'-Phosphoguanylyl(3'->5')guanosine  (cytosol)

289. 3-oxoacyl-[acyl-carrier-protein] reductase (n-C12:1) (rxn07987), EC 1.1.1.100
   NADPH + H+ + 3-oxo-cis-dodec-5-enoyl-[acyl-carrier protein] → NADP + (R)-3-hydroxy-cis-dodec-5-enoyl-[acyl-carrier protein]  (cytosol)

290. 3-oxoacyl-[acyl-carrier-protein] reductase (n-C14:1) (rxn07989), EC 1.1.1.100
   NADPH + H+ + 3-oxo-cis-myristol-7-eoyl-[acyl-carrier protein] → NADP + (R)-3-hydroxy-cis-myristol-7-eoyl-[acyl-carrier protein]  (cytosol)

291. 3-oxoacyl-[acyl-carrier-protein] reductase (n-C16:1) (rxn07991), EC 1.1.1.100
   NADPH + H+ + 3-oxo-cis-palm-9-eoyl-[acyl-carrier protein] → NADP + (R)-3-hydroxy-cis-palm-9-eoyl-[acyl-carrier protein]  (cytosol)